Pathway: Ubiquinone and other terpenoid-quinone biosynthesis - Cryobacterium sp. LW097
KEGG pathway cry00130
Organism: Cryobacterium sp. LW097 (Prokaryotes > Bacteria > Actinomycetota > Cryobacterium)
Genes are placed on KEGG's reference pathway by orthology. The organism may not use every step.
Class: Metabolism > Metabolism of cofactors and vitamins

Menaquinone biosynthesis, chorismate (+ polyprenyl-PP) => menaquinol (module M00116, partly present):
Step 1: Chorismate <=> Isochorismate (R01717, EC 5.4.4.2). Catalysed by menaquinone-specific isochorismate synthase: B7495_01220.
Step 2: Isochorismate => 2-Succinyl-5-enolpyruvyl-6-hydroxy-3-cyclohexene-1-carboxylate. Isochorismate + 2-Oxoglutarate <=> 2-Succinyl-5-enolpyruvyl-6-hydroxy-3-cyclohexene-1-carboxylate + CO2 (R08165, EC 2.2.1.9). Catalysed by 2-succinyl-5-enolpyruvyl-6-hydroxy-3-cyclohexene-1-carboxylate synthase: menD (B7495_01210).
Step 3: 2-Succinyl-5-enolpyruvyl-6-hydroxy-3-cyclohexene-1-carboxylate => (1R,6R)-6-Hydroxy-2-succinylcyclohexa-2,4-diene-1-carboxylate. Reaction R08166. No gene is listed for this step.
Step 4: (1R,6R)-6-Hydroxy-2-succinylcyclohexa-2,4-diene-1-carboxylate => 2-Succinylbenzoate. 2-Succinylbenzoate + H2O <=> (1R,6R)-6-Hydroxy-2-succinylcyclohexa-2,4-diene-1-carboxylate (R04031, EC 4.2.1.113). Catalysed by o-succinylbenzoate synthase: B7495_01160, menC (B7495_12070).
Step 5: 2-Succinylbenzoate => 2-Succinylbenzoyl-CoA. ATP + 2-Succinylbenzoate + CoA <=> AMP + Diphosphate + 2-Succinylbenzoyl-CoA (R04030, EC 6.2.1.26). Catalysed by o-succinylbenzoate---CoA ligase: B7495_01190.
Step 6: 2-Succinylbenzoyl-CoA <=> 1,4-Dihydroxy-2-naphthoyl-CoA. 2-Succinylbenzoyl-CoA <=> 1,4-Dihydroxy-2-naphthoyl-CoA + H2O (R07263, EC 4.1.3.36). Catalysed by naphthoate synthase: B7495_01185.
Step 7: 1,4-Dihydroxy-2-naphthoyl-CoA => 1,4-Dihydroxy-2-naphthoate. Reaction R07262. No gene is listed for this step.
Step 8: 1,4-Dihydroxy-2-naphthoate + all-trans-Polyprenyl diphosphate => Demethylmenaquinol. all-trans-Polyprenyl diphosphate + 1,4-Dihydroxy-2-naphthoate <=> Demethylmenaquinol + Diphosphate + CO2 (R10757, EC 2.5.1.74). Catalysed by 1,4-dihydroxy-2-naphthoate polyprenyltransferase: B7495_01195.
Step 9: Demethylmenaquinol => Menaquinol. Demethylmenaquinol + S-Adenosyl-L-methionine <=> Menaquinol + S-Adenosyl-L-homocysteine (R09736, EC 2.1.1.163). Catalysed by demethylmenaquinone methyltransferase / 2-methoxy-6-polyprenyl-1,4-benzoquinol methylase: B7495_01225.

Further reactions:
- 2-Methoxy-6-all-trans-polyprenyl-1,4-benzoquinol => 5-Methoxy-2-methyl-3-(all-trans-polyprenyl)benzene-1,4-diol. S-Adenosyl-L-methionine + 2-Methoxy-6-all-trans-polyprenyl-1,4-benzoquinol <=> S-Adenosyl-L-homocysteine + 5-Methoxy-2-methyl-3-(all-trans-polyprenyl)benzene-1,4-diol (R09737, EC 2.1.1.201). Catalysed by demethylmenaquinone methyltransferase / 2-methoxy-6-polyprenyl-1,4-benzoquinol methylase: B7495_01225.
- Phylloquinone => Phylloquinol. Phylloquinone + NADH + H+ <=> Phylloquinol + NAD+ (R03816, EC 1.6.5.2). Catalysed by NAD(P)H dehydrogenase (quinone): B7495_00860.
- Menaquinone => Menaquinol. Menaquinone + H+ + NADH <=> Menaquinol + NAD+ (R02964, EC 1.6.5.2). Catalysed by NAD(P)H dehydrogenase (quinone): B7495_00860.
- 2-Polyprenyl-6-methoxy-1,4-benzoquinone + S-Adenosyl-L-methionine <=> 2-Polyprenyl-3-methyl-6-methoxy-1,4-benzoquinone + S-Adenosyl-L-homocysteine (R08774). Catalysed by demethylmenaquinone methyltransferase / 2-methoxy-6-polyprenyl-1,4-benzoquinol methylase: B7495_01225.
